L-methionine biosynthesis via de novo pathway in Muntiacus muntjak

Class: Amino-acid biosynthesis. Proteins placed by automatic annotation (unreviewed entries).

Sub-pathway: L-methionine from L-homocysteine (BhmT route)
Step 1 of 1: betaine--homocysteine S-methyltransferase (EC 2.1.1.5). Genes: FD754_020888 (A0A5N3V437), FD754_020885 (A0A5N3V4K3)
  L-homocysteine + glycine betaine = N,N-dimethylglycine + L-methionine [RHEA:22336]

Sub-pathway: L-methionine from L-homocysteine (MetH route)
Step 1 of 1: methionine synthase (EC 2.1.1.13). Genes: FD754_013996 (A0A5N3VIN3)
  (6S)-5-methyl-5,6,7,8-tetrahydrofolate + L-homocysteine = (6S)-5,6,7,8-tetrahydrofolate + L-methionine [RHEA:11172]
